Organism: Homo sapiens

Components:
1. H1-1 (Histone H1.1, UniProt Q02539)
2. TRIM71 (E3 ubiquitin-protein ligase TRIM71, UniProt Q2Q1W2)
3. NGDN (Neuroguidin, UniProt Q8NEJ9)
4. ZNF70 (Zinc finger protein 70, UniProt Q9UC06)

hu.MAP: huMAP3_10189.1
Evidence: machine learning method evidence used in automatic assertion (ECO:0008004)

Complex: Predicted complex H1-1-NGDN-TRIM71-ZNF70
Complex Portal accession: CPX-13449